Organism: Triticum aestivum
Source: MapMan bin assignment (PLAZA 5.0)

Alpha-type components (32):
LOC123044418 LOC123052109 LOC123052277 LOC123060637 LOC123062025 LOC123070729 LOC123079137 LOC123084711 LOC123086185 LOC123097328 LOC123098662 LOC123104315 LOC123104607 LOC123110972 LOC123112582 LOC123112876 LOC123119987 LOC123122076 LOC123132080 LOC123136109 LOC123137636 LOC123143616 LOC123149921 LOC123152511 LOC123157495
LOC123159521 LOC123165661 LOC123166017 LOC123182430 LOC123187966 LOC123188127 TraesCS5A03G0289500

Beta-type components (27):
LOC123122060, LOC123112693, LOC123136532, LOC123132460, LOC543169, LOC123104305, LOC123144039, LOC123069311, LOC543170, LOC123087934, LOC123166869, LOC123147726, LOC123149572, LOC123041214, LOC123087191, LOC123183224, LOC123112564, LOC123096287, TraesCS4B03G0225900, LOC123095779, LOC123125158, LOC123150260, LOC123164072, LOC123161414, LOC123151086,
LOC123104410, LOC123167383

MapMan bin: Protein homeostasis > ubiquitin-proteasome system > 26S proteasome > 20S core particle
Identifier: 19.2.5.1
Parent bin: Protein homeostasis > ubiquitin-proteasome system > 26S proteasome
Child terms with annotated genes: Protein homeostasis > ubiquitin-proteasome system > 26S proteasome > 20S core particle > alpha-type components (32); Protein homeostasis > ubiquitin-proteasome system > 26S proteasome > 20S core particle > beta-type components (27)
